MapMan bin: Amino acid metabolism > degradation > threonine
Species: Setaria italica
Database: MapMan bin assignment (PLAZA 5.0)
Identifier: 4.2.5
Parent bin: Amino acid metabolism > degradation
Child terms with annotated genes: Amino acid metabolism > degradation > threonine > threonine aldolase (3); Amino acid metabolism > degradation > threonine > threonine dehydratase (1)

Amino acid metabolism > degradation > threonine > threonine aldolase (3):
Seita.7G167000, Seita.7G166600, Seita.7G166900

Amino acid metabolism > degradation > threonine > threonine dehydratase (1):
- Seita.9G118100
